Methionine biosynthesis in Methanomethylovorans hollandica DSM 15978

Genome GCF_000328665.1 (Euryarchaeota); 5 of 10 orthologous groups present.

- ThrA, Homoserine dehydrogenase (COG0460; EC 1.1.1.3): METHO_RS08025 (WP_015325038.1, 331 aa)
- MET2, Homoserine O-acetyltransferase (COG2021; EC 2.3.1.31): METHO_RS05240 (WP_015324490.1, 493 aa)
- MET17, O-acetylhomoserine sulfhydrylase (COG2873; EC 2.5.1.49): METHO_RS02915 (WP_015324031.1, 430 aa), METHO_RS05235 (WP_048831058.1, 431 aa)
- MetE, Methionine synthase II (cobalamin-independent) (COG0620; EC 2.1.1.14): METHO_RS11645 (WP_015325735.1, 342 aa)
- MetK2, Archaeal S-adenosylmethionine synthetase (COG1812; EC 2.5.1.6): METHO_RS00470 (WP_015323557.1, 398 aa)
Not found in this genome: MetA (COG1897), MetC (COG0626), MetH1 (COG0646), MetH2 (COG1410), MetK (COG0192)
